Lipoate biosynthesis in Cyclonatronum proteinivorum Omega

Genome GCF_003353065.1 (Other_Bacteria); 3 of 3 orthologous groups present.

- LipA, Lipoate synthase (COG0320; EC 2.8.1.8): CYPRO_RS01555 (WP_114982889.1, 299 aa)
  [[Fe-S] cluster scaffold protein carrying a second [4Fe-4S](2+) cluster] + N(6)-octanoyl-L-lysyl-[protein] + 2 oxidized [2Fe-2S]-[ferredoxin] + 2 S-adenosyl-L-methionine + 4 H(+) = [[Fe-S] cluster scaffold protein] + N(6)-[(R)-dihydrolipoyl]-L-lysyl-[protein] + 4 Fe(3+) + 2 hydrogen sulfide + 2 5'-deoxyadenosine + 2 L-methionine + 2 reduced [2Fe-2S]-[ferredoxin]
- LipB, Lipoate-protein ligase B (COG0321; EC 2.3.1.181): CYPRO_RS01560 (WP_114982890.1, 245 aa)
  octanoyl-[ACP] + L-lysyl-[protein] = N(6)-octanoyl-L-lysyl-[protein] + holo-[ACP] + H(+)
- LplA, Lipoate-protein ligase A (COG0095; EC 6.3.1.20): CYPRO_RS04860 (WP_114983546.1, 336 aa)
  L-lysyl-[lipoyl-carrier protein] + (R)-lipoate + ATP = N(6)-[(R)-lipoyl]-L-lysyl-[lipoyl-carrier protein] + AMP + diphosphate + H(+)
